Carbon fixation in photosynthetic organisms - Affinirhizobium gouqiense SSA5.23
KEGG pathway agou00710
Organism: Affinirhizobium gouqiense SSA5.23
Genes are placed on KEGG's reference pathway by orthology. The organism may not use every step.
Only part of this genome's gene assignments is listed here.
Class: Metabolism > Energy metabolism

Reactions
* 3-Phospho-D-glyceroyl phosphate => D-Glyceraldehyde 3-phosphate. D-Glyceraldehyde 3-phosphate + Orthophosphate + NAD+ <=> 3-Phospho-D-glyceroyl phosphate + NADH + H+ (R01061, EC 1.2.1.12). Catalysed by glyceraldehyde 3-phosphate dehydrogenase (phosphorylating): gap (QTJ18_17625).
* D-Glyceraldehyde 3-phosphate <=> Glycerone phosphate (R01015, EC 5.3.1.1). Catalysed by triosephosphate isomerase (TIM): tpiA (QTJ18_13110).
* D-Fructose 6-phosphate + D-Glyceraldehyde 3-phosphate <=> D-Erythrose 4-phosphate + D-Xylulose 5-phosphate (R01067, EC 2.2.1.1). Catalysed by transketolase: tkt (QTJ18_17630).
* Sedoheptulose 7-phosphate + D-Glyceraldehyde 3-phosphate <=> D-Ribose 5-phosphate + D-Xylulose 5-phosphate (R01641, EC 2.2.1.1). Catalysed by transketolase: tkt.
* D-Ribose 5-phosphate <=> D-Ribulose 5-phosphate (R01056, EC 5.3.1.6). Catalysed by ribose 5-phosphate isomerase A: rpiA (QTJ18_13900).
